# Multi-process regulation > calcium-dependent signalling > SnRK2-interacting calcium sensor activities > SCS-clade calcium sensor

Organism: Chara braunii
Source: MapMan bin assignment (PLAZA 5.0)

Genes assigned to this bin (1):
- CBR_g10979

Identifier: 27.7.3.1
Parent bin: Multi-process regulation > calcium-dependent signalling > SnRK2-interacting calcium sensor activities
